One subsystem of EMBL GEMs Mycobacterium moriokaense CIP105393, a genome-scale metabolic model of Mycobacterium moriokaense CIP105393: 3 reactions and 3 genes.
The model file names no subsystems; reactions are grouped by the subsystem or pathway that their identifiers have in BiGG, VMH, KEGG or MetaCyc, so a group may be only a fragment of its pathway.

- H2O + Acetamide => Acetate + Ammonium in the cytosol. Amidase (EC 3.5.1.4), encoded by WP_083155497.1.
- Choline + NAD+ => Betaine aldehyde + H+ + NADH in the cytosol. Choline dehydrogenase (EC 1.1.1.1), encoded by WP_083151429.1 or WP_083152509.1.
- H+ + Ammonium hydroxide <=> H2O + Ammonium in the cytosol. NH4OH dissociation, no gene assigned.

Genes: WP_083155497.1, WP_083151429.1, WP_083152509.1

Subsystem: Other Amino Acid Metabolism